L-phenylalanine degradation in Verruconis gallopava

Class: Amino-acid degradation. Proteins placed by automatic annotation (unreviewed entries).

Sub-pathway: acetoacetate and fumarate from L-phenylalanine
Step 6 of 6: fumarylacetoacetase (EC 3.7.1.2). Genes: PV09_02062 (A0A0D1XWM8), PV09_02443 (A0A0D2AIM8)
  4-fumarylacetoacetate + H2O = acetoacetate + fumarate + H(+) [RHEA:10244]

Not placed at a step:
Other members. Genes: PV09_03109 (A0A0D1XT76), PV09_02442 (A0A0D1XVB2), PV09_04037 (A0A0D2AEG6), PV09_05381 (A0A0D2AWT8)
